Organism: Cereibacter sphaeroides KD131 KCTC 12085, genome GCF_000021005.1 (Alphaproteobacteria); 4 of 5 orthologous groups of one pathway present.

- XapA, Purine nucleoside phosphorylase (COG0005; EC 2.4.2.1): RSKD131_RS00700 (WP_009563761.1, 290 aa), RSKD131_RS02510 (WP_012643776.1, 266 aa)
  (1) a purine D-ribonucleoside + phosphate = a purine nucleobase + alpha-D-ribose 1-phosphate. (2) a purine 2'-deoxy-D-ribonucleoside + phosphate = a purine nucleobase + 2-deoxy-alpha-D-ribose 1-phosphate
- Apt, Adenine/guanine phosphoribosyltransferases (COG0503; EC 2.4.2.7): RSKD131_RS00695 (WP_002722715.1, 178 aa)
  AMP + diphosphate = 5-phospho-alpha-D-ribose 1-diphosphate + adenine
- HptA, Hypoxanthine-guanine phosphoribosyltransferase (COG0634; EC 2.4.2.8): RSKD131_RS05260 (WP_002719939.1, 181 aa)
  IMP + diphosphate = hypoxanthine + 5-phospho-alpha-D-ribose 1-diphosphate
- Hpt1, Hypoxanthine phosphoribosyltransferase (COG2236; EC  2.4.2.8;EC 2.4.2.22): RSKD131_RS03210 (WP_011337411.1, 167 aa)
  IMP + diphosphate = hypoxanthine + 5-phospho-alpha-D-ribose 1-diphosphate; XMP + diphosphate = xanthine + 5-phospho-alpha-D-ribose 1-diphosphate
Not found in this genome: DeoD (COG0813)

Pathway or system: Purine salvage.
